# Solute transport > carrier-mediated transport > MFS superfamily > ATP:ADP antiporter (NTT)

Organism: Petunia axillaris
Source: MapMan bin assignment (PLAZA 5.0)

Genes assigned to this bin (2):
- Peaxi162Scf00034g01115
- Peaxi162Scf00015g00521

Identifier: 24.2.2.14
Parent bin: Solute transport > carrier-mediated transport > MFS superfamily
